EMBL GEMs Paracoccus aminophilus JCM 7686: Membrane Metabolism
Organism: Paracoccus aminophilus JCM 7686
9 reactions and 5 genes.
The model file names no subsystems; reactions are grouped by the subsystem or pathway that their identifiers have in BiGG, VMH, KEGG or MetaCyc, so a group may be only a fragment of its pathway.

1. FASm220
   3 H+ + (S)-Methylmalonyl-CoA + 2 Nicotinamide adenine dinucleotide phosphate - reduced + Arachidic acid -> CO2 + Coenzyme A + H2O + 2 Nicotinamide adenine dinucleotide phosphate + Methyl behenic acid  (cytosol)
   Genes: WP_020950836.1

2. FASm240
   3 H+ + (S)-Methylmalonyl-CoA + 2 Nicotinamide adenine dinucleotide phosphate - reduced + Methyl behenic acid -> CO2 + Coenzyme A + H2O + 2 Nicotinamide adenine dinucleotide phosphate + Dimethyl lignoceric acid  (cytosol)
   Genes: WP_020950836.1

3. FASm260
   3 H+ + (S)-Methylmalonyl-CoA + 2 Nicotinamide adenine dinucleotide phosphate - reduced + Dimethyl lignoceric acid -> CO2 + Coenzyme A + H2O + 2 Nicotinamide adenine dinucleotide phosphate + Tri-methyl hexacosanoate  (cytosol)
   Genes: WP_020950836.1

4. FASm280
   3 H+ + (S)-Methylmalonyl-CoA + 2 Nicotinamide adenine dinucleotide phosphate - reduced + Tri-methyl hexacosanoate -> CO2 + Coenzyme A + H2O + 2 Nicotinamide adenine dinucleotide phosphate + Tetra-methyl octacosanoate  (cytosol)
   Genes: WP_020950836.1

5. PDIMAS
   2 H+ + 2 Tetra-methyl octacosanoate + Phthiocerol A -> 2 H2O + Phthiocerol dimycocerosate A (Mtb)  (cytosol)

6. PREPTHS
   14 H+ + 2 Malonyl-CoA + 2 (S)-Methylmalonyl-CoA + 10 Nicotinamide adenine dinucleotide phosphate - reduced + Eicosanoyl-ACP (n-C20:0) -> 2 CO2 + 4 Coenzyme A + 5 H2O + 10 Nicotinamide adenine dinucleotide phosphate + Phthiocerol precursor bound ACP  (cytosol)
   Genes: WP_020950604.1 and WP_020951811.1 and WP_051201515.1 and WP_051201517.1

7. PREPHACPH
   H2O + Phthiocerol precursor bound ACP -> Acyl carrier protein + H+ + Phthiocerol precursor  (cytosol)

8. PHTHDLS
   H+ + Phthiocerol precursor -> CO2 + Phthiodolone  (cytosol)

9. PHTHS
   S-Adenosyl-L-methionine + Nicotinamide adenine dinucleotide phosphate - reduced + Phthiodolone -> S-Adenosyl-L-homocysteine + Nicotinamide adenine dinucleotide phosphate + Phthiocerol A  (cytosol)